GMP biosynthesis in Mycolicibacterium austroafricanum

Class: Purine metabolism. Proteins placed by automatic annotation (unreviewed entries).

Sub-pathway: GMP from XMP (L-Gln route)
Step 1 of 1: GMP synthase (glutamine-hydrolyzing) (EC 6.3.5.2). Genes: guaA_2 (AELLOGFF_05212, A0A5S9R206)
  XMP + L-glutamine + ATP + H2O = GMP + L-glutamate + AMP + diphosphate + 2 H(+) [RHEA:11680]
